Tetrahydrofolate interconversion in Acetobacter lovaniensis

Class: One-carbon metabolism. Proteins placed by automatic annotation (unreviewed entries).

Member: glycine hydroxymethyltransferase (EC 2.1.2.1); D-alanine 2-hydroxymethyltransferase (EC 2.1.2.7). Genes: glyA (HNR55_000740, A0A841QD58)
  (6R)-5,10-methylene-5,6,7,8-tetrahydrofolate + glycine + H2O = (6S)-5,6,7,8-tetrahydrofolate + L-serine [RHEA:15481]
  (6R)-5,10-methylene-5,6,7,8-tetrahydrofolate + D-alanine + H2O = 2-methylserine + (6S)-5,6,7,8-tetrahydrofolate [RHEA:10064]
Member: methylenetetrahydrofolate reductase (NADH) (EC 1.5.1.54); methylenetetrahydrofolate reductase [NAD(P)H] (EC 1.5.1.20). Genes: HNR55_000669 (A0A841QD85)
  (6S)-5-methyl-5,6,7,8-tetrahydrofolate + NAD(+) = (6R)-5,10-methylene-5,6,7,8-tetrahydrofolate + NADH + H(+) [RHEA:19821]
Member: methenyltetrahydrofolate cyclohydrolase (EC 3.5.4.9); methylenetetrahydrofolate dehydrogenase (NADP(+)) (EC 1.5.1.5). Genes: folD (HNR55_001909, A0A841QFW9)
  (6R)-5,10-methenyltetrahydrofolate + H2O = (6R)-10-formyltetrahydrofolate + H(+) [RHEA:23700]
  (6R)-5,10-methylene-5,6,7,8-tetrahydrofolate + NADP(+) = (6R)-5,10-methenyltetrahydrofolate + NADPH [RHEA:22812]
Other members. Genes: HNR55_001908 (A0A841QH00)
